A KEGG organism pathway
Organism: Solanum stenotomum (Eukaryotes > Plants > Eudicots > Nightshade family)
Derived from the reference map by orthology, which does not show that the pathway is active here.

## Reaction sequence 1
1. D-Ribulose 1,5-bisphosphate => 2-Phosphoglycolate + 3-Phospho-D-glycerate. D-Ribulose 1,5-bisphosphate + Oxygen <=> 3-Phospho-D-glycerate + 2-Phosphoglycolate (R03140, EC 4.1.1.39). Catalysed by ribulose-bisphosphate carboxylase large chain: rbcL (39717233); ribulose-bisphosphate carboxylase small chain: 125846863, 125848338, 125859406, 125877802.
2. 2-Phosphoglycolate => Glycolate. 2-Phosphoglycolate + H2O <=> Glycolate + Orthophosphate (R01334, EC 3.1.3.18). Catalysed by phosphoglycolate phosphatase: 125845229, 125856641.
3. Glycolate + Oxygen <=> Glyoxylate + Hydrogen peroxide (R00475, EC 1.1.3.15). Catalysed by (S)-2-hydroxy-acid oxidase: 125842473, 125857672, 125858158, 125858160, 125858161, 125865802, 125875555.
4. Hydrogen peroxide => Oxygen. 2 Hydrogen peroxide <=> Oxygen + 2 H2O (R00009, EC 1.11.1.6). Catalysed by catalase: 125846792, 125854435, 125863053.
5. From the product of step 3: Glyoxylate + L-Glutamate => 2-Oxoglutarate + Glycine. Glycine + 2-Oxoglutarate <=> Glyoxylate + L-Glutamate (R00372, EC 2.6.1.4, 2.6.1.44). Catalysed by alanine-glyoxylate transaminase / (R)-3-amino-2-methylpropionate-pyruvate transaminase: 125854359, 125865502; alanine-glyoxylate transaminase / serine-glyoxylate transaminase / serine-pyruvate transaminase: 125870792; glutamate--glyoxylate aminotransferase: 125841717, 125867774.
* Alternative to step 5: Glyoxylate => Glycine. L-Alanine + Glyoxylate <=> Pyruvate + Glycine (R00369, EC 2.6.1.44). Catalysed by alanine-glyoxylate transaminase / (R)-3-amino-2-methylpropionate-pyruvate transaminase: 125854359, 125865502; alanine-glyoxylate transaminase / serine-glyoxylate transaminase / serine-pyruvate transaminase: 125870792; glutamate--glyoxylate aminotransferase: 125841717, 125867774.
6. Glycine => L-Serine. 5,10-Methylenetetrahydrofolate + Glycine + H2O <=> Tetrahydrofolate + L-Serine (R00945, EC 2.1.2.1). Catalysed by glycine hydroxymethyltransferase: 125841158, 125846354, 125855348, 125862396, 125862588, 125866154, 125866631.
7. L-Serine + Glyoxylate <=> Hydroxypyruvate + Glycine (R00588, EC 2.6.1.45). Catalysed by alanine-glyoxylate transaminase / serine-glyoxylate transaminase / serine-pyruvate transaminase: 125870792.
8. Hydroxypyruvate => D-Glycerate. D-Glycerate + NAD+ <=> Hydroxypyruvate + NADH + H+ (R01388, EC 1.1.1.29, 1.1.1.81). Catalysed by glycerate dehydrogenase: 125877921; glyoxylate/hydroxypyruvate reductase: 125841260, 125841261, 125862867. Alternatively: D-Glycerate + NADP+ <=> Hydroxypyruvate + NADPH + H+ (R01392, EC 1.1.1.79, 1.1.1.81). Catalysed by glyoxylate/hydroxypyruvate reductase: 125841260, 125841261, 125862867; glyoxylate/succinic semialdehyde reductase: 125860951, 125871923.
9. D-Glycerate => 3-Phospho-D-glycerate. ATP + D-Glycerate <=> ADP + 3-Phospho-D-glycerate (R01514, EC 2.7.1.31). Catalysed by D-glycerate 3-kinase: 125859790.
10. From the product of step 7: Glycine => Ammonia. Glycine + Tetrahydrofolate + NAD+ <=> 5,10-Methylenetetrahydrofolate + Ammonia + CO2 + NADH + H+ (R01221, EC 1.4.1.27). Catalysed by glycine cleavage system P protein (glycine dehydrogenase): 125878526; dihydrolipoyl dehydrogenase: 125851148, 125863255, 125866627, 125869160; glycine cleavage system T protein (aminomethyltransferase): 125846562; glycine cleavage system H protein: 125842558, 125849188, 125875089.

## Reaction sequence 2
1. Acetyl-CoA + Oxaloacetate <=> Citrate. Citrate + CoA <=> Acetyl-CoA + H2O + Oxaloacetate (R00351, EC 2.3.3.1). Catalysed by citrate synthase: 125868043, 125876594, 125878489.
2. Citrate <=> cis-Aconitate. Citrate <=> cis-Aconitate + H2O (R01325, EC 4.2.1.3). Catalysed by aconitate hydratase: 125861229, 125876851.
3. cis-Aconitate <=> Isocitrate. Isocitrate <=> cis-Aconitate + H2O (R01900, EC 4.2.1.3). Catalysed by aconitate hydratase: 125861229, 125876851.
4. Isocitrate => Glyoxylate. Isocitrate <=> Succinate + Glyoxylate (R00479, EC 4.1.3.1). Catalysed by isocitrate/methylisocitrate lyase: 125875564.
5. Acetyl-CoA + Glyoxylate <=> (S)-Malate. (S)-Malate + CoA <=> Acetyl-CoA + H2O + Glyoxylate (R00472, EC 2.3.3.9). Catalysed by malate synthase: 125860941, 125860942.
6. (S)-Malate <=> Oxaloacetate. (S)-Malate + NAD+ <=> Oxaloacetate + NADH + H+ (R00342, EC 1.1.1.37). Catalysed by malate dehydrogenase: 125845142, 125871537; malate dehydrogenase: 125852011, 125853573, 125857623, 125869035, 125870677, 125876908.

## Further reactions
* Acetyl-CoA => Acetoacetyl-CoA. 2 Acetyl-CoA <=> CoA + Acetoacetyl-CoA (R00238, EC 2.3.1.9). Catalysed by acetyl-CoA C-acetyltransferase: 125855605, 125867885, 125877013.
* Formate <=> CO2. Formate + NAD+ <=> H+ + CO2 + NADH (R00519, EC 1.17.1.9). Catalysed by formate dehydrogenase: 125847816.
* Oxalate => Oxalyl-CoA. ATP + Oxalate + CoA <=> AMP + Diphosphate + Oxalyl-CoA (R01558, EC 6.2.1.8). Catalysed by oxalate---CoA ligase: 125858038, 125874605.
* Glycolate <=> Glyoxylate. Glycolate + NADP+ <=> Glyoxylate + NADPH + H+ (R00465, EC 1.1.1.79). Catalysed by glyoxylate/hydroxypyruvate reductase: 125841260, 125841261, 125862867; glyoxylate/succinic semialdehyde reductase: 125860951, 125871923.
* Glycolate <=> Glyoxylate. Glycolate + NAD+ <=> Glyoxylate + NADH + H+ (R00717, EC 1.1.1.29). Catalysed by glycerate dehydrogenase: 125877921.
* L-Glutamate => L-Glutamine. ATP + L-Glutamate + Ammonia <=> ADP + Orthophosphate + L-Glutamine (R00253, EC 6.3.1.2). Catalysed by glutamine synthetase: 125844018, 125856916, 125861286, 125869118, 125869798.
* L-Glutamine + 2-Oxoglutarate => L-Glutamate. 2 L-Glutamate + 2 Oxidized ferredoxin <=> L-Glutamine + 2-Oxoglutarate + 2 Reduced ferredoxin + 2 H+ (R00021, EC 1.4.7.1). Catalysed by glutamate synthase (ferredoxin): 125857428.
* Acetate => Acetyl-CoA. ATP + Acetate + CoA <=> AMP + Diphosphate + Acetyl-CoA (R00235, EC 6.2.1.1). Catalysed by acetyl-CoA synthetase: 125846812, 125877786; acetate/butyrate---CoA ligase: 125863218, 125870802.
* N-Formylderivatives => Formate. Formamide + H2O <=> Formate + Ammonia (R00524, EC 3.5.1.49). Catalysed by formamidase: 125848378.
* N-Formylderivatives => Formate. 10-Formyltetrahydrofolate + H2O <=> Formate + Tetrahydrofolate (R00944, EC 3.5.1.10). Catalysed by formyltetrahydrofolate deformylase: 125841888, 125872969.

## Compounds on the reference map, across all species
Oxygen; CO2; Ammonia; Pyruvate; Acetyl-CoA; L-Glutamate; 2-Oxoglutarate; Hydrogen peroxide; Acetate; Oxaloacetate; Glycine; Succinate; Glyoxylate; L-Aspartate; Formate; L-Glutamine; L-Serine; Succinyl-CoA; Propanoyl-CoA; Glycerone phosphate; Butanoyl-CoA; (S)-Malate; Citrate; Glycolate; Hydroxypyruvate; 3-Phospho-D-glycerate; Oxalate; D-Glycerate; Glycolaldehyde; Isocitrate; Oxalyl-CoA; Acetoacetyl-CoA; cis-Aconitate; meso-Tartaric acid; 2-Phospho-D-glycerate; (S)-Methylmalonyl-CoA; Formyl-CoA; Crotonoyl-CoA; Pentanoyl-CoA; (R,R)-Tartaric acid; Dihydroxyfumarate; 2-Phosphoglycolate; 4-Hydroxy-2-oxoglutarate; 2-Hydroxy-3-oxopropanoate; D-Ribulose 1,5-bisphosphate; (R)-Methylmalonyl-CoA; Ethylene glycol; Mesaconate; 3-Ethylmalate; 3-Oxalomalate; 3-Propylmalate; Formyl phosphate; 2-Hydroxy-3-oxoadipate; 2-Hydroxy-3-oxosuccinate; trans-2,3-Epoxysuccinate; (R)-3-Hydroxybutanoyl-CoA; L-threo-3-Methylaspartate; L-Malyl-CoA; Iminoaspartate; L-erythro-3-Methylmalyl-CoA; 2-Methylfumaryl-CoA; N-Formylderivatives; (2S)-Ethylmalonyl-CoA; (2S)-Methylsuccinyl-CoA; D-erythro-3-Hydroxyaspartate; (2R)-Ethylmalonyl-CoA; D-Ribulose 1-phosphate

The pathway described above: Glyoxylate and dicarboxylate metabolism - Solanum stenotomum
KEGG pathway sstn00630
Class: Metabolism > Carbohydrate metabolism

## Modules complete in this genome
* Glyoxylate cycle (M00012)
* Glycine cleavage system (M00621)
* Photorespiration (M00532)

## Related pathways
* Glycolysis / Gluconeogenesis; Citrate cycle (TCA cycle); Pentose phosphate pathway; Ascorbate and aldarate metabolism; Fatty acid degradation; Purine metabolism; Alanine, aspartate and glutamate metabolism; Glycine, serine and threonine metabolism; Cysteine and methionine metabolism; Pyruvate metabolism; Carbon fixation by Calvin cycle; Vitamin B6 metabolism; Nitrogen metabolism
